Pinene, camphor and geraniol degradation - Roseateles amylovorans
KEGG pathway roi00907
Organism: Roseateles amylovorans (Prokaryotes > Bacteria > Betaproteobacteria > Roseateles)
Genes are placed on KEGG's reference pathway by orthology. The organism may not use every step.
Only part of this genome's gene assignments is listed here.
Class: Metabolism > Metabolism of terpenoids and polyketides

## Reactions
- Geraniol => Geranial. Geraniol + NADP+ <=> Geranial + NADPH + H+ (R03581, EC 1.1.1.183). Catalysed by alcohol/geraniol dehydrogenase (NADP+): N4261_09640.
- 3-Hydroxy-3-(4-methylpent-3-en-1-yl)glutaryl-CoA => 7-Methyl-3-oxo-6-octenoyl-CoA. 3-Hydroxy-3-(4-methylpent-3-en-1-yl)glutaryl-CoA <=> 7-Methyl-3-oxo-6-octenoyl-CoA + Acetate (R08090, EC 4.1.3.4). Catalysed by hydroxymethylglutaryl-CoA lyase: N4261_14610, N4261_23125.
- 7-Methyl-3-oxo-6-octenoyl-CoA => 5-Methylhex-4-enoyl-CoA. 7-Methyl-3-oxo-6-octenoyl-CoA + CoA <=> 5-Methylhex-4-enoyl-CoA + Acetyl-CoA (R08091, EC 2.3.1.16). Catalysed by acetyl-CoA acyltransferase: N4261_19595, N4261_20390.
- (2E)-5-Methylhexa-2,4-dienoyl-CoA => 3-Hydroxy-5-methylhex-4-enoyl-CoA. (2E)-5-Methylhexa-2,4-dienoyl-CoA + H2O <=> 3-Hydroxy-5-methylhex-4-enoyl-CoA (R08093, EC 4.2.1.17). Catalysed by enoyl-CoA hydratase: N4261_22165.
- 5-Methyl-3-oxo-4-hexenoyl-CoA => 3-Methylcrotonyl-CoA. 5-Methyl-3-oxo-4-hexenoyl-CoA + CoA <=> 3-Methylcrotonyl-CoA + Acetyl-CoA (R08095, EC 2.3.1.16). Catalysed by acetyl-CoA acyltransferase: N4261_19595, N4261_20390.
- cis-2-Methyl-5-isopropylhexa-2,5-dienoyl-CoA => 3-Hydroxy-2,6-dimethyl-5-methylene-heptanoyl-CoA. cis-2-Methyl-5-isopropylhexa-2,5-dienoyl-CoA + H2O <=> 3-Hydroxy-2,6-dimethyl-5-methylene-heptanoyl-CoA (R06411, EC 4.2.1.17). Catalysed by enoyl-CoA hydratase: N4261_22165.
- trans-2-Methyl-5-isopropylhexa-2,5-dienoyl-CoA => 3-Hydroxy-2,6-dimethyl-5-methylene-heptanoyl-CoA. trans-2-Methyl-5-isopropylhexa-2,5-dienoyl-CoA + H2O <=> 3-Hydroxy-2,6-dimethyl-5-methylene-heptanoyl-CoA (R06412, EC 4.2.1.17). Catalysed by enoyl-CoA hydratase: N4261_22165.
- Nerol => cis-Citral. Nerol + NADP+ <=> cis-Citral + NADPH + H+ (R08083, EC 1.1.1.183). Catalysed by alcohol/geraniol dehydrogenase (NADP+): N4261_09640.
